Pathway: Thiamine metabolism - Comamonas kerstersii
KEGG pathway cke00730
Organism: Comamonas kerstersii (Prokaryotes > Bacteria > Betaproteobacteria > Comamonas)
Derived from the reference map by orthology, which does not show that the pathway is active here.
Class: Metabolism > Metabolism of cofactors and vitamins

[Thiamine biosynthesis, prokaryotes, AIR (+ DXP/glycine) => TMP/TPP (module M00895, partly present)]
(1) Sulfur-carrier protein => Adenylyl-[sulfur-carrier protein]. Reaction R07459. No gene is listed for this step.
(2) Adenylyl-[sulfur-carrier protein] => Thiocarboxy-[sulfur-carrier protein]. Reaction R07461. No gene is listed for this step.
(3) New starting compound: Glycine => Iminoglycine. Glycine + Oxygen <=> Iminoglycine + Hydrogen peroxide (R07463, EC 1.4.3.19). Catalysed by glycine oxidase: B5M06_11350.
(4) 1-Deoxy-D-xylulose 5-phosphate + Iminoglycine + Thiocarboxy-[sulfur-carrier protein] => 2-[(2R,5Z)-2-Carboxy-4-methylthiazol-5(2H)-ylidene]ethyl phosphate. 1-Deoxy-D-xylulose 5-phosphate + Iminoglycine + Thiocarboxy-[sulfur-carrier protein] <=> 2-[(2R,5Z)-2-Carboxy-4-methylthiazol-5(2H)-ylidene]ethyl phosphate + Sulfur-carrier protein + 2 H2O (R10247, EC 2.8.1.10). Catalysed by thiazole synthase: B5M06_11340.
(5) 2-[(2R,5Z)-2-Carboxy-4-methylthiazol-5(2H)-ylidene]ethyl phosphate => 2-(2-Carboxy-4-methylthiazol-5-yl)ethyl phosphate. Reaction R09977. No gene is listed for this step.
(6) New starting compound: Aminoimidazole ribotide => 4-Amino-2-methyl-5-(phosphooxymethyl)pyrimidine. Aminoimidazole ribotide + S-Adenosyl-L-methionine <=> 4-Amino-2-methyl-5-(phosphooxymethyl)pyrimidine + 5'-Deoxyadenosine + L-Methionine + Formate + CO (R03472, EC 4.1.99.17). Catalysed by phosphomethylpyrimidine synthase: B5M06_02325.
(7) 4-Amino-2-methyl-5-(phosphooxymethyl)pyrimidine => 4-Amino-5-hydroxymethyl-2-methylpyrimidine diphosphate. ATP + 4-Amino-2-methyl-5-(phosphooxymethyl)pyrimidine <=> ADP + 4-Amino-5-hydroxymethyl-2-methylpyrimidine diphosphate (R04509, EC 2.7.4.7). Catalysed by hydroxymethylpyrimidine/phosphomethylpyrimidine kinase: B5M06_02705, B5M06_11355.
(8) 4-Amino-5-hydroxymethyl-2-methylpyrimidine diphosphate + 2-(2-Carboxy-4-methylthiazol-5-yl)ethyl phosphate => Thiamin monophosphate. 4-Amino-5-hydroxymethyl-2-methylpyrimidine diphosphate + 2-(2-Carboxy-4-methylthiazol-5-yl)ethyl phosphate <=> Thiamin monophosphate + Diphosphate + CO2 (R10712, EC 2.5.1.3). Catalysed by thiamine-phosphate pyrophosphorylase: B5M06_11335.
(9) Thiamin monophosphate => Thiamin diphosphate. ATP + Thiamin monophosphate <=> ADP + Thiamin diphosphate (R00617, EC 2.7.4.16). Catalysed by thiamine-monophosphate kinase: B5M06_06775.

[Thiamine salvage pathway, HMP/HET => TMP (module M00899, partly present)]
(1) 5-(2-Hydroxyethyl)-4-methylthiazole => 4-Methyl-5-(2-phosphooxyethyl)thiazole. Reaction R04448. No gene is listed for this step.
(2) New starting compound: 4-Amino-5-hydroxymethyl-2-methylpyrimidine => 4-Amino-2-methyl-5-(phosphooxymethyl)pyrimidine. ATP + 4-Amino-5-hydroxymethyl-2-methylpyrimidine <=> ADP + 4-Amino-2-methyl-5-(phosphooxymethyl)pyrimidine (R03471, EC 2.7.1.49). Catalysed by hydroxymethylpyrimidine/phosphomethylpyrimidine kinase: B5M06_02705, B5M06_11355.
(3) 4-Amino-2-methyl-5-(phosphooxymethyl)pyrimidine => 4-Amino-5-hydroxymethyl-2-methylpyrimidine diphosphate. Reaction R04509 (B5M06_02705, B5M06_11355), as in step 7 of module M00895.
(4) 4-Amino-5-hydroxymethyl-2-methylpyrimidine diphosphate + 4-Methyl-5-(2-phosphooxyethyl)thiazole => Thiamin monophosphate. 4-Amino-5-hydroxymethyl-2-methylpyrimidine diphosphate + 4-Methyl-5-(2-phosphooxyethyl)thiazole <=> Diphosphate + Thiamin monophosphate (R03223, EC 2.5.1.3). Catalysed by thiamine-phosphate pyrophosphorylase: B5M06_11335.

[Further reactions]
* Thiamin monophosphate => Thiamine. Thiamin monophosphate + H2O <=> Thiamine + Orthophosphate (R02135, EC 3.1.3.100). Catalysed by ribosome biogenesis GTPase / thiamine phosphate phosphatase: B5M06_02550.
* Thiamin diphosphate => Thiamin monophosphate. Thiamin diphosphate + H2O <=> Thiamin monophosphate + Orthophosphate (R00615, EC 3.6.1.-). Catalysed by ribosome biogenesis GTPase / thiamine phosphate phosphatase: B5M06_02550.
* Thiamin diphosphate => Thiamin triphosphate. Thiamin diphosphate + ADP <=> Thiamin triphosphate + AMP (R11319, EC 2.7.4.3). Catalysed by adenylate kinase: B5M06_12320.
* Thiamine => 4-Amino-5-hydroxymethyl-2-methylpyrimidine + 5-(2-Hydroxyethyl)-4-methylthiazole. Thiamine + H2O <=> 4-Amino-5-hydroxymethyl-2-methylpyrimidine + 5-(2-Hydroxyethyl)-4-methylthiazole + H+ (R02133, EC 3.5.99.2). Catalysed by thiaminase (transcriptional activator TenA): B5M06_08470, B5M06_13730.
* 4-Amino-5-aminomethyl-2-methylpyrimidine => 4-Amino-5-hydroxymethyl-2-methylpyrimidine. 4-Amino-5-aminomethyl-2-methylpyrimidine + H2O <=> 4-Amino-5-hydroxymethyl-2-methylpyrimidine + Ammonia (R09993, EC 3.5.99.2). Catalysed by thiaminase (transcriptional activator TenA): B5M06_08470, B5M06_13730.
* D-Glyceraldehyde 3-phosphate + Pyruvate => 1-Deoxy-D-xylulose 5-phosphate. Pyruvate + D-Glyceraldehyde 3-phosphate <=> 1-Deoxy-D-xylulose 5-phosphate + CO2 (R05636, EC 2.2.1.7). Catalysed by 1-deoxy-D-xylulose-5-phosphate synthase: B5M06_10430.
* [Enzyme]-cysteine + L-Cysteine => [Enzyme]-S-sulfanylcysteine. [Enzyme]-cysteine + L-Cysteine <=> [Enzyme]-S-sulfanylcysteine + L-Alanine (R07460, EC 2.8.1.7). Catalysed by cysteine desulfurase: B5M06_15725.
